Pyridoxal 5'-phosphate salvage in Chromobacterium sinusclupearum

Class: Cofactor metabolism. Proteins placed by automatic annotation (unreviewed entries).

Sub-pathway: pyridoxal 5'-phosphate from pyridoxine 5'-phosphate
Step 1 of 1: pyridoxal 5'-phosphate synthase (EC 1.4.3.5). Genes: pdxH (C2134_02440, A0A2K4MT41)
  pyridoxine 5'-phosphate + O2 = pyridoxal 5'-phosphate + H2O2 [RHEA:15149]
  pyridoxamine 5'-phosphate + O2 + H2O = pyridoxal 5'-phosphate + H2O2 + NH4(+) [RHEA:15817]
